A KEGG organism pathway
Organism: Shewanella cyperi (Prokaryotes > Bacteria > other Gammaproteobacteria > Shewanella)
Derived from the reference map by orthology, which does not show that the pathway is active here.
Only part of this genome's gene assignments is listed here.

[Reaction sequence 1]
(1) D-Galactose <=> alpha-D-Galactose (R10619, EC 5.1.3.3). Catalysed by aldose 1-epimerase: JYB88_15725.
(2) alpha-D-Galactose => alpha-D-Galactose 1-phosphate. ATP + alpha-D-Galactose <=> ADP + alpha-D-Galactose 1-phosphate (R01092, EC 2.7.1.6). Catalysed by galactokinase: galK (JYB88_02905), galK (JYB88_15720).
(3) alpha-D-Galactose 1-phosphate + UDP-glucose <=> UDP-alpha-D-galactose + D-Glucose 1-phosphate. UDP-glucose + alpha-D-Galactose 1-phosphate <=> D-Glucose 1-phosphate + UDP-alpha-D-galactose (R00955, EC 2.7.7.12). Catalysed by UDPglucose--hexose-1-phosphate uridylyltransferase: JYB88_02910.
(4) UDP-alpha-D-galactose <=> UDP-glucose. UDP-glucose <=> UDP-alpha-D-galactose (R00291, EC 5.1.3.2). Catalysed by UDP-glucose 4-epimerase: galE (JYB88_11545).

[Further reactions]
Sucrose => D-Glucose + D-Fructose. Sucrose + H2O <=> D-Fructose + D-Glucose (R00801, EC 3.2.1.20). Catalysed by alpha-glucosidase: JYB88_09360.
D-Glucose 1-phosphate <=> UDP-glucose. UTP + D-Glucose 1-phosphate <=> Diphosphate + UDP-glucose (R00289, EC 2.7.7.9). Catalysed by UTP--glucose-1-phosphate uridylyltransferase: galU (JYB88_11540), galU (JYB88_11610).
D-Glucose 1-phosphate <=> alpha-D-Glucose 6-phosphate (R00959, EC 5.4.2.2). Catalysed by phosphoglucomutase: JYB88_09130.

Name of this pathway: Galactose metabolism - Shewanella cyperi
KEGG pathway scyp00052
Class: Metabolism > Carbohydrate metabolism

[Modules complete in this genome]
Galactose degradation, Leloir pathway, galactose => alpha-D-glucose-1P (M00632)
UDP-Gal biosynthesis, Gal => UDP-Gal (M00554)
